Organism: Poseidonibacter parvus. Proteins placed by automatic annotation (unreviewed entries).

Sub-pathway: 4-methyl-5-(2-phosphoethyl)-thiazole from 5-(2-hydroxyethyl)-4-methylthiazole
Step 1 of 1: hydroxyethylthiazole kinase (EC 2.7.1.50). Genes: thiM (LPB137_06035, A0A1P8KLM5)
  5-(2-hydroxyethyl)-4-methylthiazole + ATP = 4-methyl-5-(2-phosphooxyethyl)-thiazole + ADP + H(+) [RHEA:24212]

Sub-pathway: thiamine phosphate from 4-amino-2-methyl-5-diphosphomethylpyrimidine and 4-methyl-5-(2-phosphoethyl)-thiazole
Step 1 of 1: thiamine phosphate synthase (EC 2.5.1.3). Genes: thiE (LPB137_06025, A0A1P8KLI6)
  2-(2-carboxy-4-methylthiazol-5-yl)ethyl phosphate + 4-amino-2-methyl-5-(diphosphooxymethyl)pyrimidine + 2 H(+) = thiamine phosphate + CO2 + diphosphate [RHEA:47848]
  4-methyl-5-(2-phosphooxyethyl)-thiazole + 4-amino-2-methyl-5-(diphosphooxymethyl)pyrimidine + H(+) = thiamine phosphate + diphosphate [RHEA:22328]
  2-[(2R,5Z)-2-carboxy-4-methylthiazol-5(2H)-ylidene]ethyl phosphate + 4-amino-2-methyl-5-(diphosphooxymethyl)pyrimidine + 2 H(+) = thiamine phosphate + CO2 + diphosphate [RHEA:47844]

Sub-pathway: thiamine diphosphate from thiamine phosphate
Step 1 of 1: thiamine-phosphate kinase (EC 2.7.4.16). Genes: thiL (LPB137_04460, A0A1P8KKS7)
  thiamine phosphate + ATP = thiamine diphosphate + ADP [RHEA:15913]

Not placed at a step:
Member: tRNA uracil 4-sulfurtransferase (EC 2.8.1.4). Genes: thiI (LPB137_06225, A0A1P8KLP8)
  [ThiI sulfur-carrier protein]-S-sulfanyl-L-cysteine + a uridine in tRNA + 2 reduced [2Fe-2S]-[ferredoxin] + ATP + H(+) = [ThiI sulfur-carrier protein]-L-cysteine + a 4-thiouridine in tRNA + 2 oxidized [2Fe-2S]-[ferredoxin] + AMP + diphosphate [RHEA:24176]
  [ThiS sulfur-carrier protein]-C-terminal Gly-Gly-AMP + S-sulfanyl-L-cysteinyl-[cysteine desulfurase] + AH2 = [ThiS sulfur-carrier protein]-C-terminal-Gly-aminoethanethioate + L-cysteinyl-[cysteine desulfurase] + A + AMP + 2 H(+) [RHEA:43340]
Member: phosphomethylpyrimidine synthase (EC 4.1.99.17). Genes: thiC (LPB137_13865, A0A1P8KQS4)
  5-amino-1-(5-phospho-beta-D-ribosyl)imidazole + S-adenosyl-L-methionine = 4-amino-2-methyl-5-(phosphooxymethyl)pyrimidine + CO + 5'-deoxyadenosine + formate + L-methionine + 3 H(+) [RHEA:24840]
Member: thiazole synthase (EC 2.8.1.10). Genes: thiG (LPB137_13850, A0A1P8KQR4)
  [ThiS sulfur-carrier protein]-C-terminal-Gly-aminoethanethioate + 2-iminoacetate + 1-deoxy-D-xylulose 5-phosphate = [ThiS sulfur-carrier protein]-C-terminal Gly-Gly + 2-[(2R,5Z)-2-carboxy-4-methylthiazol-5(2H)-ylidene]ethyl phosphate + 2 H2O + H(+) [RHEA:26297]
Member: aminopyrimidine aminohydrolase (EC 3.5.99.2). Genes: LPB137_06045 (A0A1P8KQZ1)
  4-amino-5-aminomethyl-2-methylpyrimidine + H2O = 4-amino-5-hydroxymethyl-2-methylpyrimidine + NH4(+) [RHEA:31799]
  thiamine + H2O = 5-(2-hydroxyethyl)-4-methylthiazole + 4-amino-5-hydroxymethyl-2-methylpyrimidine + H(+) [RHEA:17509]
Other members. Genes: LPB137_06030 (A0A1P8KLI9)

Pathway: thiamine diphosphate biosynthesis (cofactor biosynthesis) in Poseidonibacter parvus.
